EMBL GEMs Natribacillus halophilus DSM 21771: Tyrosine, Tryptophan, and Phenylalanine Metabolism
Organism: Natribacillus halophilus DSM 21771
20 reactions and 23 genes.
The model file names no subsystems; reactions are grouped by the subsystem or pathway that their identifiers have in BiGG, VMH, KEGG or MetaCyc, so a group may be only a fragment of its pathway.

- D-Erythrose 4-phosphate + H2O + Phosphoenolpyruvate => 2-Dehydro-3-deoxy-D-arabino-heptonate 7-phosphate + Phosphate in the cytosol. 3-deoxy-D-arabino-heptulosonate 7-phosphate synthetase (EC 2.5.1.54), encoded by WP_090398013.1.
- 2-Dehydro-3-deoxy-D-arabino-heptonate 7-phosphate => 3-Dehydroquinate + Phosphate in the cytosol. 3-dehydroquinate synthase (EC 4.2.3.4), encoded by WP_090395640.1.
- 3-Dehydroquinate => 3-Dehydroshikimate + H2O in the cytosol. 3-dehydroquinate dehydratase, irreversible (EC 4.2.1.10), encoded by WP_090396263.1.
- 3-Dehydroshikimate + H+ + NADPH <=> NADP+ + Shikimate in the cytosol. Shikimate dehydrogenase (EC 1.1.1.282), encoded by WP_090395860.1.
- ATP + Shikimate => ADP + H+ + Shikimate 5-phosphate in the cytosol. Shikimate kinase (EC 2.7.1.71), encoded by WP_090396264.1.
- Phosphoenolpyruvate + Shikimate 5-phosphate <=> 5-O-(1-Carboxyvinyl)-3-phosphoshikimate + Phosphate in the cytosol. 3-phosphoshikimate 1-carboxyvinyltransferase (EC 2.5.1.19), encoded by WP_090395915.1.
- 5-O-(1-Carboxyvinyl)-3-phosphoshikimate => Chorismate + Phosphate in the cytosol. Chorismate synthase (EC 4.2.3.5), encoded by WP_090395641.1.
- Chorismate + L-Glutamine => Anthranilate + L-Glutamate + H+ + Pyruvate in the cytosol. Anthranilate synthase (EC 4.1.3.27), encoded by WP_090396157.1 or (WP_090395638.1 and WP_090399507.1).
- Anthranilate + 5-Phospho-alpha-D-ribose 1-diphosphate => Diphosphate + N-(5-Phospho-D-ribosyl)anthranilate in the cytosol. Anthranilate phosphoribosyltransferase (EC 2.4.2.18), encoded by WP_090395637.1.
- N-(5-Phospho-D-ribosyl)anthranilate => 1-(2-Carboxyphenylamino)-1-deoxy-D-ribulose 5-phosphate in the cytosol. Phosphoribosylanthranilate isomerase (irreversible) (EC 5.3.1.24), encoded by WP_090395635.1.
- 1-(2-Carboxyphenylamino)-1-deoxy-D-ribulose 5-phosphate + H+ => C'-(3-Indolyl)-glycerol 3-phosphate + CO2 + H2O in the cytosol. Indole-3-glycerol-phosphate synthase (EC 4.1.1.48), encoded by WP_090395636.1.
- C'-(3-Indolyl)-glycerol 3-phosphate + L-Serine => Glyceraldehyde 3-phosphate + H2O + L-Tryptophan in the cytosol. Tryptophan synthase (indoleglycerol phosphate) (EC 4.2.1.20), encoded by WP_090395633.1 and WP_090395634.1.
- 2-Oxoglutarate + L-Phenylalanine <=> L-Glutamate + Phenylpyruvate in the cytosol. Phenylalanine transaminase (EC 2.6.1.9), encoded by WP_090395916.1 or WP_090398466.1 or WP_090399441.1.
- 2-Oxoglutarate + L-Tyrosine <=> 3-(4-Hydroxyphenyl)pyruvate + L-Glutamate in the cytosol. Tyrosine transaminase (EC 2.6.1.1, 2.6.1.5, 2.6.1.57), encoded by WP_090395916.1 or WP_090398466.1 or WP_090399441.1.
- CoA + Phenylpyruvate + Ferredoxin (oxidized form 4:2) <=> CO2 + H+ + Phenylacetyl-CoA + Ferredoxin (reduced form 4:2) in the cytosol. Indolepyruvate ferredoxin oxidoreductase (phenylpyvurate), no gene assigned.
- Chorismate => Prephenate in the cytosol. Chorismate mutase (EC 5.4.99.5), encoded by WP_090395639.1 or WP_090398013.1 or WP_090398334.1.
- NAD+ + Prephenate => 3-(4-Hydroxyphenyl)pyruvate + CO2 + NADH in the cytosol. Prephenate dehydrogenase (EC 1.3.1.12), encoded by WP_090395632.1.
- H+ + Prephenate => CO2 + H2O + Phenylpyruvate in the cytosol. Prephenate dehydratase (EC 4.2.1.91), encoded by WP_090398336.1.
- H+ + Indolepyruvate <=> CO2 + Indole 3 acetaldehyde in the cytosol. Indole 3 pyruvate decarboxylase (EC 4.1.1.74), encoded by WP_090397090.1.
- Indole + L-Serine => H2O + L-Tryptophan in the cytosol. Tryptophan synthase (indole) (EC 4.2.1.20), encoded by WP_090395634.1.